Organism: Komagataella phaffii CBS 7435. Proteins placed by automatic annotation (unreviewed entries).

Sub-pathway: sulfite from sulfate
Step 1 of 3: sulfate adenylyltransferase (EC 2.7.7.4). Genes: MET3 (PP7435_Chr1-1032, F2QLD0)
  sulfate + ATP + H(+) = adenosine 5'-phosphosulfate + diphosphate [RHEA:18133]
Step 2 of 3: adenylyl-sulfate kinase (EC 2.7.1.25). Genes: MET14 (PP7435_Chr3-0533, F2QVR4)
  adenosine 5'-phosphosulfate + ATP = 3'-phosphoadenylyl sulfate + ADP + H(+) [RHEA:24152]

Pathway: hydrogen sulfide biosynthesis (sulfur metabolism) in Komagataella phaffii CBS 7435.
